Organism: Anaerobranca californiensis DSM 14826. Proteins placed by automatic annotation (unreviewed entries).

Sub-pathway: CO(2) and NH(3) from carbamoyl phosphate
Step 1 of 1: carbamate kinase (EC 2.7.2.2). Genes: SAMN02745227_00950 (A0A1M6MY29)
  hydrogencarbonate + NH4(+) + ATP = carbamoyl phosphate + ADP + H2O + H(+) [RHEA:10152]

Pathway: carbamoyl phosphate degradation (metabolic intermediate metabolism) in Anaerobranca californiensis DSM 14826.
